Siroheme biosynthesis in Shewanella canadensis

Class: Porphyrin-containing compound metabolism. Proteins placed by automatic annotation (unreviewed entries).

Sub-pathway: sirohydrochlorin from precorrin-2
Step 1 of 1: precorrin-2 dehydrogenase (EC 1.3.1.76). Genes: EKG38_06245 (A0A3S0L1V2)
  precorrin-2 + NAD(+) = sirohydrochlorin + NADH + 2 H(+) [RHEA:15613]

Not placed at a step:
Other members. Genes: cobA (EKG38_05075, A0A3S0RZL3), cobA (EKG38_17825, A0A431WQW6), cobA (EKG38_06840, A0A431WVQ3)
